One subsystem of EMBL GEMs Nocardia pseudobrasiliensis NBRC 108224, a genome-scale metabolic model of Nocardia pseudobrasiliensis NBRC 108224: 17 reactions and 20 genes.
The model file names no subsystems; reactions are grouped by the subsystem or pathway that their identifiers have in BiGG, VMH, KEGG or MetaCyc, so a group may be only a fragment of its pathway.

1. 3-hydroxyisobutyryl-CoA hydrolase, EC 3.1.2.4
   H2O + (S)-3-Hydroxyisobutyryl-CoA => CoA + H+ + 3-Hydroxy-2-methylpropanoate  (cytosol)
   Genes: WP_067997789.1 or WP_068002267.1

2. 3-hydroxyisobutyrate dehydrogenase, EC 1.1.1.35
   NAD+ + 3-Hydroxy-2-methylpropanoate => H+ + NADH + (S)-Methylmalonate semialdehyde  (cytosol)
   Genes: WP_067996995.1

3. Acetolactate synthase, EC 2.2.1.6
   H+ + 2 Pyruvate => (S)-2-Acetolactate + CO2  (cytosol)
   Genes: (WP_062513120.1 and WP_067991644.1) or (WP_062513120.1 and WP_068005359.1)

4. Acyl CoA dehydrogenase  isobutyryl CoA, EC 1.3.99.2
   O2 + 2 Isobutyryl-CoA => 2 H2O + 2 2-Methylprop-2-enoyl-CoA  (cytosol)
   Genes: WP_067993998.1 or WP_082875524.1 or WP_082876255.1

5. Dihydroxy-acid dehydratase (2,3-dihydroxy-3-methylbutanoate), EC 4.2.1.9
   (R)-2,3-Dihydroxy-3-methylbutanoate => 3-Methyl-2-oxobutanoate + H2O  (cytosol)
   Genes: WP_067991641.1

6. 2-isopropylmalate synthase, EC 2.3.3.13
   3-Methyl-2-oxobutanoate + Acetyl-CoA + H2O => 3-Carboxy-3-hydroxy-4-methylpentanoate + CoA + H+  (cytosol)
   Genes: WP_067994953.1 or WP_067998108.1 or WP_068002936.1

7. 2-isopropylmalate hydratase, EC 4.2.1.33
   2-Isopropylmaleate + H2O <=> 3-Carboxy-3-hydroxy-4-methylpentanoate  (cytosol)
   Genes: WP_062506835.1 and WP_067991734.1

8. Valine transaminase, EC 2.6.1.6
   2-Oxoglutarate + L-Valine <=> 3-Methyl-2-oxobutanoate + L-Glutamate  (cytosol)
   Genes: WP_068006404.1

9. Isoleucine transaminase, EC 2.6.1.42
   2-Oxoglutarate + L-Isoleucine <=> (S)-3-Methyl-2-oxopentanoate + L-Glutamate  (cytosol)
   Genes: WP_068006404.1

10. Leucine transaminase, EC 2.6.1.67
   2-Oxoglutarate + L-Leucine <=> 4-Methyl-2-oxopentanoate + L-Glutamate  (cytosol)
   Genes: WP_068006404.1

11. 3-isopropylmalate dehydrogenase, EC 1.1.1.85
   3-Carboxy-2-hydroxy-4-methylpentanoate + NAD+ => 3-Carboxy-4-methyl-2-oxopentanoate + H+ + NADH  (cytosol)
   Genes: WP_067991716.1

12. 2-Oxo-4-methyl-3-carboxypentanoate decarboxylation, EC 1.1.1.85
   3-Carboxy-4-methyl-2-oxopentanoate + H+ => 4-Methyl-2-oxopentanoate + CO2  (cytosol)
   Genes: none (spontaneous)

13. 3-isopropylmalate dehydratase, EC 4.2.1.33
   3-Carboxy-2-hydroxy-4-methylpentanoate <=> 2-Isopropylmaleate + H2O  (cytosol)
   Genes: WP_062506835.1 and WP_067991734.1

14. L-threonine deaminase, EC 4.3.1.19
   L-Threonine => 2-Oxobutanoate + Ammonium  (cytosol)
   Genes: WP_067994996.1 or WP_067995739.1

15. 2-aceto-2-hydroxybutanoate synthase, EC 2.2.1.6
   2-Oxobutanoate + H+ + Pyruvate => (S)-2-Aceto-2-hydroxybutanoate + CO2  (cytosol)

16. Ketol-acid reductoisomerase (2-Acetolactate), EC 1.1.1.86
   (S)-2-Aceto-2-hydroxybutanoate + H+ + NADPH <=> (R)-2,3-Dihydroxy-3-methylpentanoate + NADP+  (cytosol)
   Genes: WP_067991647.1

17. Dihydroxy-acid dehydratase (2,3-dihydroxy-3-methylpentanoate), EC 4.2.1.9
   (R)-2,3-Dihydroxy-3-methylpentanoate => (S)-3-Methyl-2-oxopentanoate + H2O  (cytosol)
   Genes: WP_067991641.1

Genes: WP_067997789.1, WP_068002267.1, WP_062513120.1, WP_067991644.1, WP_068005359.1, WP_067993998.1, WP_082875524.1, WP_082876255.1, WP_067991641.1, WP_067996995.1, WP_068006404.1, WP_067991716.1, WP_062506835.1, WP_067991734.1, WP_067994953.1, WP_067998108.1, WP_068002936.1, WP_067991647.1, WP_067994996.1, WP_067995739.1

Subsystem: Valine, leucine, and isoleucine metabolism